Pathway: Steroid degradation - Roseivivax marinus
KEGG pathway rmh00984
Organism: Roseivivax marinus (Prokaryotes > Bacteria > Alphaproteobacteria > Roseivivax)
The steps and any description are KEGG's general ones. This genome's genes are matched to them by orthology.
Class: Metabolism > Xenobiotics biodegradation and metabolism

Reactions:
  3-[(3aS,4S,5R,7aS)-5-Hydroxy-7a-methyl-1-oxooctahydro-1H-inden-4-yl]-3-oxopropanoyl-CoA => Acetyl-CoA + (3aS,4S,5R,7aS)-5-Hydroxy-7a-methyl-1-oxooctahydro-1H-indene-4-carboxyl-CoA. 3-[(3aS,4S,5R,7aS)-5-Hydroxy-7a-methyl-1-oxooctahydro-1H-inden-4-yl]-3-oxopropanoyl-CoA + CoA <=> (3aS,4S,5R,7aS)-5-Hydroxy-7a-methyl-1-oxooctahydro-1H-indene-4-carboxyl-CoA + Acetyl-CoA (R13479, EC 2.3.1.16). Catalysed by acetyl-CoA acyltransferase: LVO79_07145, LVO79_16150.
  9-Carboxy-6-methyl-3,7-dioxononanoyl-CoA => Acetyl-CoA + 7-Carboxy-4-methyl-5-oxoheptanoyl-CoA. 9-Carboxy-6-methyl-3,7-dioxononanoyl-CoA + CoA <=> 7-Carboxy-4-methyl-5-oxoheptanoyl-CoA + Acetyl-CoA (R13483, EC 2.3.1.16). Catalysed by acetyl-CoA acyltransferase: LVO79_07145, LVO79_16150.
  3,24-Dioxocholest-4-en-26-oyl-CoA => Propanoyl-CoA + 3-Oxochol-4-en-24-oyl-CoA. 3,24-Dioxocholest-4-en-26-oyl-CoA + CoA <=> 3-Oxochol-4-en-24-oyl-CoA + Propanoyl-CoA (R13467, EC 2.3.1.16). Catalysed by acetyl-CoA acyltransferase: LVO79_07145, LVO79_16150.
  3,22-Dioxochol-4-en-24-oyl-CoA => Acetyl-CoA + 3-Oxopregnene-20-carboxyl-CoA. 3,22-Dioxochol-4-en-24-oyl-CoA + CoA <=> 3-Oxopregnene-20-carboxyl-CoA + Acetyl-CoA (R13471, EC 2.3.1.16). Catalysed by acetyl-CoA acyltransferase: LVO79_07145, LVO79_16150.
